Organism: Promicromonospora sukumoe. Proteins placed by automatic annotation (unreviewed entries).

Sub-pathway: phenylpyruvate from prephenate
Step 1 of 1: prephenate dehydratase (EC 4.2.1.51). Genes: FHX71_003837 (A0A7W3PFK1)
  prephenate + H(+) = 3-phenylpyruvate + CO2 + H2O [RHEA:21648]

Pathway: L-phenylalanine biosynthesis (amino-acid biosynthesis) in Promicromonospora sukumoe.
